FAD biosynthesis in Corynebacterium occultum

Class: Cofactor biosynthesis. Proteins placed by automatic annotation (unreviewed entries).

Sub-pathway: FAD from FMN
Step 1 of 1: FAD synthase (EC 2.7.7.2); riboflavin kinase (EC 2.7.1.26). Genes: ribF (COCCU_08665, A0A6B8W6W4)
  FMN + ATP + H(+) = FAD + diphosphate [RHEA:17237]
  riboflavin + ATP = FMN + ADP + H(+) [RHEA:14357]
